Organism: Triticum turgidum
Source: MapMan bin assignment (PLAZA 5.0)

CER1-CER3 complex (31):
TRITD1Av1G092520, TRITD1Av1G092530, TRITD1Av1G184140, TRITD1Bv1G097260, TRITD1Bv1G097330, TRITD1Bv1G117760, TRITD1Bv1G172300, TRITD2Av1G227710, TRITD2Bv1G189380, TRITD3Av1G208780, TRITD3Av1G281830, TRITD3Bv1G189100, TRITD3Bv1G277300, TRITD5Av1G106080, TRITD5Av1G141680, TRITD5Av1G204810, TRITD5Bv1G088710, TRITD5Bv1G131170, TRITD5Bv1G200750, TRITD6Av1G055130, TRITD6Av1G145080, TRITD6Av1G154560, TRITD6Av1G218420, TRITD6Bv1G066050, TRITD6Bv1G133610,
TRITD6Bv1G140470, TRITD7Av1G031360, TRITD7Av1G235350, TRITD7Av1G261390, TRITD7Bv1G183760, TRITD7Bv1G211580

MapMan bin: Cell wall organisation > cutin and suberin > cuticular lipid formation > alkane-forming pathway
Identifier: 21.9.1.7
Parent bin: Cell wall organisation > cutin and suberin > cuticular lipid formation
Child terms with annotated genes: Cell wall organisation > cutin and suberin > cuticular lipid formation > alkane-forming pathway > CER1-CER3 alkane-forming complex (31)
